Fatty acid beta-oxidation in Spheniscus mendiculus

Class: Lipid metabolism. Proteins placed by automatic annotation (unreviewed entries).

Member: carnitine O-palmitoyltransferase (EC 2.3.1.21). Genes: CPT1A (FQV24_0007761, A0A8J4MJR2)
  (R)-carnitine + hexadecanoyl-CoA = O-hexadecanoyl-(R)-carnitine + CoA [RHEA:12661]
Member: carnitine O-palmitoyltransferase (EC 2.3.1.21); carnitine O-octanoyltransferase (EC 2.3.1.137). Genes: CPT2 (FQV24_0009080, A0A8J4IJK7)
  (R)-carnitine + hexadecanoyl-CoA = O-hexadecanoyl-(R)-carnitine + CoA [RHEA:12661]
  octanoyl-CoA + (R)-carnitine = O-octanoyl-(R)-carnitine + CoA [RHEA:17177]
  4,8-dimethylnonanoyl-CoA + (R)-carnitine = O-4,8-dimethylnonanoyl-(R)-carnitine + CoA [RHEA:44860]
  (R)-carnitine + (9Z)-octadecenoyl-CoA = O-(9Z)-octadecenoyl-(R)-carnitine + CoA [RHEA:44856]
  (5Z)-tetradecenoyl-CoA + (R)-carnitine = O-(5Z)-tetradecenoyl-(R)-carnitine + CoA [RHEA:44852]
  eicosanoyl-CoA + (R)-carnitine = O-eicosanoyl-(R)-carnitine + CoA [RHEA:44844]
  tetradecanoyl-CoA + (R)-carnitine = O-tetradecanoyl-(R)-carnitine + CoA [RHEA:44832]
  dodecanoyl-CoA + (R)-carnitine = O-dodecanoyl-R-carnitine + CoA [RHEA:40279]
  (9Z)-tetradecenoyl-CoA + (R)-carnitine = O-(9Z)-tetradecenoyl-(R)-carnitine + CoA [RHEA:44848]
  decanoyl-CoA + (R)-carnitine = O-decanoyl-(R)-carnitine + CoA [RHEA:44828]
  (R)-carnitine + octadecanoyl-CoA = O-octadecanoyl-(R)-carnitine + CoA [RHEA:44840]
Member: enoyl-CoA hydratase (EC 4.2.1.17); long-chain-3-hydroxyacyl-CoA dehydrogenase (EC 1.1.1.211). Genes: HADHA (FQV24_0001313, A0A8J4I401)
  a (3S)-3-hydroxyacyl-CoA = a (2E)-enoyl-CoA + H2O [RHEA:16105]
  a 4-saturated-(3S)-3-hydroxyacyl-CoA = a (3E)-enoyl-CoA + H2O [RHEA:20724]
  (3S)-hydroxyhexadecanoyl-CoA + NAD(+) = 3-oxohexadecanoyl-CoA + NADH + H(+) [RHEA:31159]
  (3S)-hydroxydecanoyl-CoA + NAD(+) = 3-oxodecanoyl-CoA + NADH + H(+) [RHEA:31187]
  (3S)-hydroxyoctanoyl-CoA + NAD(+) = 3-oxooctanoyl-CoA + NADH + H(+) [RHEA:31195]
  (3S)-hydroxyhexadecanoyl-CoA = (2E)-hexadecenoyl-CoA + H2O [RHEA:31163]
  (3S)-hydroxyoctanoyl-CoA = (2E)-octenoyl-CoA + H2O [RHEA:31199]
  (3S)-3-hydroxydodecanoyl-CoA = (2E)-dodecenoyl-CoA + H2O [RHEA:31075]
  (3S)-3-hydroxydodecanoyl-CoA + NAD(+) = 3-oxododecanoyl-CoA + NADH + H(+) [RHEA:31179]
  (3S)-hydroxytetradecanoyl-CoA + NAD(+) = 3-oxotetradecanoyl-CoA + NADH + H(+) [RHEA:31167]
  1'-[1,2-di-(9Z,12Z-octadecadienoyl)-sn-glycero-3-phospho]-3'-[1-(9Z,12Z-octadecadienoyl)-sn-glycero-3-phospho]-glycerol + (9Z)-octadecenoyl-CoA = 1'-[1,2-di-(9Z,12Z-octadecadienoyl)-sn-glycero-3-phospho]-3'-[1-(9Z,12Z-octadecadienoyl)-2-(9Z-octadecenoyl)-sn-glycero-3-phospho]-glycerol + CoA [RHEA:43676]
  a long-chain (3S)-3-hydroxy fatty acyl-CoA + NAD(+) = a long-chain 3-oxo-fatty acyl-CoA + NADH + H(+) [RHEA:52656]
  1'-[1,2-di-(9Z,12Z-octadecadienoyl)-sn-glycero-3-phospho]-3'-[1-(9Z,12Z-octadecadienoyl)-sn-glycero-3-phospho]-glycerol + hexadecanoyl-CoA = 1'-[1,2-di-(9Z,12Z-octadecadienoyl)-sn-glycero-3-phospho]-3'-[1-(9Z,12Z-octadecadienoyl)-2-hexadecanoyl-sn-glycero-3-phospho]-glycerol + CoA [RHEA:43680]
  1'-[1,2-di-(9Z,12Z-octadecadienoyl)-sn-glycero-3-phospho]-3'-[1-(9Z,12Z-octadecadienoyl)-sn-glycero-3-phospho]-glycerol + (9Z,12Z)-octadecadienoyl-CoA = 1',3'-bis-[1,2-di-(9Z,12Z-octadecadienoyl)-sn-glycero-3-phospho]-glycerol + CoA [RHEA:43672]
Member: carnitine O-octanoyltransferase (EC 2.3.1.137). Genes: CROT (FQV24_0002631, A0A8J4IS71)
  octanoyl-CoA + (R)-carnitine = O-octanoyl-(R)-carnitine + CoA [RHEA:17177]
  4,8-dimethylnonanoyl-CoA + (R)-carnitine = O-4,8-dimethylnonanoyl-(R)-carnitine + CoA [RHEA:44860]
